Organism: Populus trichocarpa
Source: MapMan bin assignment (PLAZA 5.0)

Genes assigned to this bin (3):
- LOC7468530 (E3 ubiquitin-protein ligase COP1)
- LOC18097291 (E3 ubiquitin-protein ligase COP1)
- LOC7485411 (E3 ubiquitin-protein ligase COP1)

MapMan bin: Protein homeostasis > ubiquitin-proteasome system > ubiquitin-fold protein conjugation > Cullin-based ubiquitylation complexes > CUL4-DDB1 E3 ubiquitin ligase complexes > substrate adaptor activities > COP1-SPA substrate adaptor subcomplex > component COP1
Identifier: 19.2.2.8.3.4.4.1
Parent bin: Protein homeostasis > ubiquitin-proteasome system > ubiquitin-fold protein conjugation > Cullin-based ubiquitylation complexes > CUL4-DDB1 E3 ubiquitin ligase complexes > substrate adaptor activities > COP1-SPA substrate adaptor subcomplex
